Organism: Calamus simplicifolius
Source: MapMan bin assignment (PLAZA 5.0)

Genes assigned to this bin (3):
- CALSI_Maker00013226
- CALSI_Maker00050687
- CALSI_Maker00043976

MapMan bin: Cellular respiration > oxidative phosphorylation > NADH dehydrogenase complex > non-core modules > carbonic anhydrase component (gamma-CA)
Identifier: 2.4.1.4.10
Parent bin: Cellular respiration > oxidative phosphorylation > NADH dehydrogenase complex > non-core modules
